A KEGG organism pathway
Organism: Bactrocera oleae (olive fruit fly) (Eukaryotes > Animals > Insects > Diptera)
Genes are placed on KEGG's reference pathway by orthology. The organism may not use every step.

[Genes]
mtSSB (106623043): single-stranded DNA-binding protein, mitochondrial [K03111]
rnh1 (106625091): ribonuclease H1 [K03469; EC 3.1.26.4]
RPA1 (106621866): replication protein [K07466]
PCNA (106617685): proliferating cell nuclear antigen [K04802]
Dna2 (106614272): DNA replication ATP-dependent helicase/nuclease DNA2 [K10742; EC 5.6.2.3, 3.1.-.-]
Fen1 (106619351): flap endonuclease 1 [K04799; EC 3.1.-.-]
PolA1 (106616662): DNA polymerase alpha catalytic subunit [K02320; EC 2.7.7.7]
PolA2 (106623975): DNA polymerase alpha subunit [K02321]
Prim1 (106621200): DNA primase small subunit [K02684; EC 2.7.7.102]
Prim2 (106618415): DNA primase large subunit [K02685]
PolD1 (106625182): DNA polymerase delta catalytic subunit [K02327; EC 2.7.7.7]
PolD2 (106615494): DNA polymerase delta subunit 2 [K02328]
PolD3 (106614859): DNA polymerase delta subunit 3 [K03504]
PolE1 (106615138): DNA polymerase epsilon catalytic subunit 1 [K02324; EC 2.7.7.7]
PolE2 (106620739): DNA polymerase epsilon subunit 2 [K02325; EC 2.7.7.7]
Chrac-14 (106619778): DNA polymerase epsilon subunit 3 [K02326; EC 2.7.7.7]
PolE4 (106618738): DNA polymerase epsilon subunit 4 isoform X1 [K03506; EC 2.7.7.7]
Mcm2 (106623529): DNA replication licensing factor Mcm2 [K02540; EC 5.6.2.3]
Mcm3 (106623229): DNA replication licensing factor Mcm3 [K02541; EC 5.6.2.3]
dpa (106618879): DNA replication licensing factor MCM4 isoform X1 [K02212; EC 5.6.2.3]
Mcm5 (138858985): DNA replication licensing factor Mcm5 [K02209; EC 5.6.2.3]
Mcm6 (106617682): DNA replication licensing factor Mcm6 [K02542; EC 5.6.2.3]
Mcm7 (106618188): DNA replication licensing factor Mcm7 [K02210; EC 5.6.2.3]
RPA2 (106623070): replication protein [K10739]
RPA3 (106615635): uncharacterized protein RPA3 [K10740]
Gnf1 (106616811): replication factor [K10754]

Name of this pathway: DNA replication - Bactrocera oleae (olive fruit fly)
KEGG pathway bod03030
Class: Genetic Information Processing > Replication and repair
